Mboat2
Organism: Rattus norvegicus (translated from human by orthology)
Evidence: text mining, prediction, high-throughput screens or automatic expansion of pathway diagrams; not curated as such by hand
Identifier: Q3T1J2
Protein name: Membrane-bound glycerophospholipid O-acyltransferase 2

Text-mined or predicted regulation:
1. A0A0G2JSI8 regulates transcription of Mboat2 [HTRIdb, ReMap, DoRothEA confidence D; PMID 20610535]
2. Transcription factors without a cited paper, each regulates transcription of Mboat2: A0A8I5ZMQ8, A6IHU9, E2f4, Egr1, Fos, Foxa1, Gata3, Hnf4a, Prdm14, Spi1, Tfap2c [PAZAR, DoRothEA confidence D]; Brf2, Clock, Gata1, Gata2, Hmbox1, Meis2, Nfe2, Pknox1, Prox1, Setdb1, Smad3, Zeb2, Znf750 [ReMap, DoRothEA confidence D]